One subsystem of AGORA2 Geimonas aurantiaca T 27, a genome-scale metabolic model of Geimonas aurantiaca T 27, version 2.01: 9 reactions and 7 genes.
Reactions are grouped by the subsystem they have in other AGORA2 strains.

- 5-amino-1-(5-phospho-D-ribosyl)imidazole-4-carboxylate + proton => 5-amino-1-(5-phospho-D-ribosyl)imidazole + Carbon dioxide in the cytoplasm. 5aizc decarboxylase (EC 4.1.1.21), encoded by (GAU_RS11420 and GAU_RS11425) or GAU_RS11425 or GAU_RS11420.
- Adenosine + Water + proton => Inosine + Ammonium in the cytoplasm. Adenosine Deaminase (EC 3.5.4.4), encoded by GAU_RS12130.
- Inosine + hydrogenphosphate <=> Hypoxanthine + alpha-D-Ribose 1-phosphate in the cytoplasm. Purine-Nucleoside Phosphorylase (Inosine) (EC 2.4.2.1, 2.4.2.15), encoded by GAU_RS07145 or GAU_RS12125.
- Deoxyinosine + hydrogenphosphate <=> 2-Deoxy-D-ribose 1-phosphate + Hypoxanthine in the cytoplasm. Purine-Nucleoside Phosphorylase (Deoxyinosine) (EC 2.4.2.1, 2.4.2.4), encoded by GAU_RS12125 or GAU_RS07145.
- 2-deoxyadenosine + hydrogenphosphate <=> 2-Deoxy-D-ribose 1-phosphate + Adenine in the cytoplasm. Purine-Nucleoside Phosphorylase (Deoxyadenosine) (EC 2.4.2.1), encoded by GAU_RS12125 or GAU_RS07145.
- Deoxyguanosine + hydrogenphosphate <=> 2-Deoxy-D-ribose 1-phosphate + Guanine in the cytoplasm. Purine-Nucleoside Phosphorylase (Deoxyguanosine) (EC 2.4.2.1, 2.4.2.4), encoded by GAU_RS12125 or GAU_RS07145.
- Guanosine + hydrogenphosphate <=> Guanine + alpha-D-Ribose 1-phosphate in the cytoplasm. Purine-Nucleoside Phosphorylase (Guanosine) (EC 2.4.2.1, 2.4.2.15), encoded by GAU_RS07145 or GAU_RS12125.
- Water + IMP => Inosine + hydrogenphosphate in the cytoplasm. 5-Nucleotidase (IMP) (EC 3.1.3.5, 3.1.3.99), encoded by GAU_RS14155.
- Diphosphate + Xanthosine 5-phosphate <=> 5-Phospho-alpha-D-ribose 1-diphosphate + Xanthine in the cytoplasm. Xanthine phosphoribosyltransferase, reversible (EC 2.4.2.22, 2.4.2.8), encoded by GAU_RS07115.

Subsystem: Purine catabolism